# K4C0T6
Organism: Solanum lycopersicum

Receptors in cell-cell communication lists:
K4BNZ9: listed by PlantPhoneDB; from orthologs